Reactions with no subsystem in Thermoanaerobacter cellulolyticus NA10
Subsystem of EMBL GEMs Thermoanaerobacter cellulolyticus NA10, a genome-scale metabolic model of Thermoanaerobacter cellulolyticus NA10. It holds 11 reactions and 11 genes.

reaction | equation | compartment | EC | gene rule | PMID
Cysteine transaminase irreversible | L-Glutamate + Mercaptopyruvate → 2-Oxoglutarate + L-Cysteine | cytosol | 2.6.1.3 | WP_045165136.1 | -
SCYSSL | 2 Reduced glutathione + S-Sulfo-L-cysteine ⇌ L-Cysteine + Oxidized glutathione + H+ + Sulfite | cytosol | - | - | -
Biomass reaction | 0.000215957 10-Formyltetrahydrofolate + 0.497466 L-Alanine + 0.000215957 S-Adenosyl-L-methionine + 0.286451 L-Arginine + 0.233442 L-Asparagine + 0.233442 L-Aspartate + 52.4155 ATP + 0.00504062 Calcium + 0.00504062 Chloride + 0.000557809 CoA + 9.68419e-05 Co2+ + 0.129292 CTP + 0.000686609 Cu2+ + 0.0886878 L-Cysteine + 0.0253397 DATP + 0.0261638 DCTP + 0.0261638 DGTP + 0.0253397 DTTP + 0.000215957 FAD + 0.00650293 Fe2+ + 0.00756142 Fe3+ + 0.254849 L-Glutamine + 0.254849 L-Glutamate + 0.59329 Glycine + 0.208303 GTP + 47.0666 H2O + 0.0917461 L-Histidine + 0.281354 L-Isoleucine + 0.189029 Potassium + 0.436303 L-Leucine + 0.332324 L-Lysine + 0.148832 L-Methionine + 0.00840103 Magnesium + 0.000215957 5,10-Methylenetetrahydrofolate + 0.000669178 Mn2+ + 9.68419e-05 Menaquinol 8 + 0.00177318 NAD+ + 0.000432883 NADP+ + 0.179414 L-Phenylalanine + 0.214074 L-Proline + 0.000215957 Pyridoxal 5'-phosphate + 0.000215957 Riboflavin + 0.208977 L-Serine + 0.004201 Sulfate + 0.000215957 5,6,7,8-Tetrahydrofolate + 0.000215957 Thiamine diphosphate + 0.245675 L-Threonine + 0.0550478 L-Tryptophan + 0.133541 L-Tyrosine + 0.0968419 Undecaprenyl-diphospho-N-acetylmuramoyl-(N-acetylglucosamine)-L-ala-D-glu-meso-2,6-diaminopimeloyl-D-ala-D-ala + 0.139553 UTP + 0.409798 L-Valine + 0.000330231 Zinc → 52.2462 ADP + 52.2462 H+ + 52.242 Phosphate + 0.749462 Diphosphate | cytosol | - | - | -
3 hydroxyacyl CoA dehydratase  3 hydroxydodecanoyl CoA | (S)-3-Hydroxydodecanoyl-CoA ⇌ H2O + Trans Dodec 2 enoyl CoA | cytosol | - | - | -
IMP cyclohydrolase | 5-Formamido-1-(5-phospho-D-ribosyl)imidazole-4-carboxamide → H2O + IMP | cytosol | 3.5.4.10 | WP_045164810.1 | -
Acetohydroxy acid isomeroreductase | (S)-2-Acetolactate + H+ + NADPH → (R)-2,3-Dihydroxy-3-methylbutanoate + NADP+ | cytosol | 1.1.1.86 | WP_045166258.1 | -
KDOCT | CTP + 3-Deoxy-D-manno-2-octulosonate → CMP-3-deoxy-D-manno-octulosonate + Diphosphate | cytosol | 2.7.7.38 | - | -
NADH oxidase | H+ + NADH + O2 → Hydrogen peroxide + NAD+ | cytosol | 1.6.3.3 | WP_045165745.1 and WP_045165746.1 | -
Acetaldehyde:ferredoxin oxidoreductase | Acetaldehyde + H2O + Ferredoxin (oxidized form 4:2) → Acetate + 3 H+ + Ferredoxin (reduced form 4:2) | cytosol | - | WP_045165185.1 | -
Ferredoxin : nadp reductase | H+ + NADH + 2 NADP+ + Ferredoxin (reduced form 4:2) → NAD+ + 2 NADPH + Ferredoxin (oxidized form 4:2) | cytosol | - | WP_045165334.1 | -
Pyruvate synthase | CoA + Pyruvate + Ferredoxin (oxidized form 4:2) ⇌ Acetyl-CoA + CO2 + H+ + Ferredoxin (reduced form 4:2) | cytosol | - | WP_045165723.1 and WP_045165724.1 and WP_045165725.1 and WP_045165726.1 | -